A KEGG organism pathway
Organism: Microbacterium neungamense (Prokaryotes > Bacteria > Actinomycetota > Microbacterium)
The steps and any description are KEGG's general ones. This genome's genes are matched to them by orthology.

Reactions:
* 2-Oxo-3-hydroxy-4-phosphobutanoate <=> O-Phospho-4-hydroxy-L-threonine. O-Phospho-4-hydroxy-L-threonine + 2-Oxoglutarate <=> 2-Oxo-3-hydroxy-4-phosphobutanoate + L-Glutamate (R05085, EC 2.6.1.52). Catalysed by phosphoserine aminotransferase: JSY13_09505.
* D-Ribose 5-phosphate + D-Glyceraldehyde 3-phosphate + L-Glutamine => Pyridoxal phosphate. D-Ribose 5-phosphate + D-Glyceraldehyde 3-phosphate + L-Glutamine <=> Pyridoxal phosphate + L-Glutamate + 3 H2O + Orthophosphate (R10089, EC 4.3.3.6). Catalysed by pyridoxal 5'-phosphate synthase pdxS subunit: pdxS (JSY13_06320); pyridoxal 5'-phosphate synthase pdxT subunit: pdxT (JSY13_06325).
* O-Phospho-4-hydroxy-L-threonine => 4-Hydroxy-L-threonine. O-Phospho-4-hydroxy-L-threonine + H2O <=> 4-Hydroxy-L-threonine + Orthophosphate (R05086, EC 4.2.3.1). Catalysed by threonine synthase: JSY13_01610.

Compounds on the reference map, across all species:
Pyridoxal phosphate; L-Glutamine; D-Ribose 5-phosphate; D-Glyceraldehyde 3-phosphate; Succinate semialdehyde; Pyridoxal; Glycolaldehyde; D-Erythrose 4-phosphate; Pyridoxine; Pyridoxamine; Pyridoxine phosphate; Pyridoxamine phosphate; 4-Pyridoxate; 4-Pyridoxolactone; 2-(Acetamidomethylene)succinate; 3-Hydroxy-2-methylpyridine-5-carboxylate; 4-Phospho-D-erythronate; 2-(Hydroxymethyl)-4-oxobutanoate; 3-Hydroxy-2-methylpyridine-4,5-dicarboxylate; 2-(Hydroxymethyl)-3-(acetamidomethylene)succinate; 3-Hydroxy-4-hydroxymethyl-2-methylpyridine-5-carboxylate; 2-Methyl-3-hydroxy-5-formylpyridine-4-carboxylate; Isopyridoxal; 5-Pyridoxolactone; 2-Oxo-3-hydroxy-4-phosphobutanoate; O-Phospho-4-hydroxy-L-threonine; 4-Hydroxy-L-threonine; 2-Amino-3-oxo-4-phosphonooxybutyrate; 3-Amino-2-oxopropyl phosphate

This pathway is Vitamin B6 metabolism - Microbacterium neungamense.
KEGG pathway mnf00750
Class: Metabolism > Metabolism of cofactors and vitamins

Modules complete in this genome:
* Pyridoxal phosphate biosynthesis, R5P + glyceraldehyde-3P + glutamine => pyridoxal-P (M00916)

Related pathways:
* Glycolysis / Gluconeogenesis; Pentose phosphate pathway; Glyoxylate and dicarboxylate metabolism; Butanoate metabolism; Thiamine metabolism
